GMP biosynthesis in Streptomyces griseoluteus

Class: Purine metabolism. Proteins placed by automatic annotation (unreviewed entries).

Sub-pathway: GMP from XMP (L-Gln route)
Step 1 of 1: GMP synthase (glutamine-hydrolyzing) (EC 6.3.5.2). Genes: guaA (E5082_01270, A0A4Z1DRM3)
  XMP + L-glutamine + ATP + H2O = GMP + L-glutamate + AMP + diphosphate + 2 H(+) [RHEA:11680]
